KBase model GCF_001078055.1: Lipopolysaccharide biosynthesis
Organism: Rufibacter radiotolerans
18 reactions and 12 genes.
The model file names no subsystems; reactions are grouped by the subsystem or pathway that their identifiers have in BiGG, VMH, KEGG or MetaCyc, so a group may be only a fragment of its pathway.

1. phosphoenolpyruvate:D-arabinose-5-phosphate C-(1-carboxyvinyl)transferase (phosphate-hydrolysing, 2-carboxy-2-oxoethyl-forming) (rxn02331_c0), EC 2.5.1.55, 4.1.2.16
   H2O + Phosphoenolpyruvate + D-Arabinose5-phosphate -> Phosphate + 3-Deoxy-D-manno-octulosonate8-phosphate  (cytosol)
   Genes: TH63_RS06070

2. 3-Deoxy-D-manno-octulosonate-8-phosphate 8-phosphohydrolase (rxn02404_c0), EC 3.1.3.45
   H2O + 3-Deoxy-D-manno-octulosonate8-phosphate -> Phosphate + KDO  (cytosol)
   Genes: TH63_RS00540

3. CTP:3-deoxy-D-manno-octulosonate cytidylyltransferase (rxn02405_c0), EC 2.7.7.38
   CTP + KDO -> PPi + H+ + CMP-KDO  (cytosol)
   Genes: TH63_RS09085

4. CMP-3-deoxy-D-manno-oct-2-ulosonate:(KDO)-lipid IVA 3-deoxy-D-manno-oct-2-ulosonate transferase (rxn03439_c0), EC 2.4.99.13
   CMP-KDO + KDO-lipid IV(A) <-> CMP + H+ + kdo2-lipid iva  (cytosol)
   Genes: TH63_RS12610

5. Endotoxin Synthesis (lauroyl transferase) (rxn06865_c0), EC 2.3.1.-, 2.3.1.241
   kdo2-lipid iva + Dodecanoyl-ACP -> Lauroyl-KDO2-lipid IV(A) + ACP  (cytosol)
   Genes: TH63_RS12065

6. Endotoxin Synthesis (myristoyl transferase) (rxn06848_c0), EC 2.3.1.-
   Lauroyl-KDO2-lipid IV(A) + Myristoyl-ACP -> kdo2-lipid a + ACP  (cytosol)

7. CMP-3-deoxy-D-manno-oct-2-ulosonate:lipid IVA 3-deoxy-D-manno-oct-2-ulosonate transferase (rxn03182_c0), EC 2.4.99.12
   CMP-KDO + Lipid IV(A) <-> CMP + H+ + KDO-lipid IV(A)  (cytosol)
   Genes: TH63_RS12610

8. (R)-3-Hydroxytetradecanoly-[acyl-carrier-protein]:UDP-N-acetyl-glucosamine 3-O-(3-hydroxytetradecanoyl)transferase (rxn06729_c0), EC 2.3.1.129
   UDP-N-acetylglucosamine + H+ + HMA -> UDP-3-O-(beta-hydroxymyristoyl)-N-acetylglucosamine + ACP  (cytosol)
   Genes: TH63_RS13035

9. UDP-3-O-[(3R)-3-hydroxymyristoyl]-N-acetylglucosamine amidohydrolase (rxn03146_c0), EC 3.5.1.108
   H2O + UDP-3-O-(beta-hydroxymyristoyl)-N-acetylglucosamine -> Acetate + UDP-3-O-(beta-hydroxymyristoyl)-D-glucosamine  (cytosol)

10. (3R)-3-hydroxymyristoyl-[acyl-carrier protein]:UDP-3-O-[(3R)-3-hydroxymyristoyl]-alpha-D-glucosamine N-acetyltransferase (rxn06723_c0), EC 2.3.1.191
   UDP-3-O-(beta-hydroxymyristoyl)-D-glucosamine + HMA -> UDP-2,3-bis(3-hydroxytetradecanoyl)glucosamine + ACP  (cytosol)
   Genes: TH63_RS13025

11. UDP-2,3-bis(3-hydroxytetradecanoyl)glucosamine:2,3-bis-(3-hydroxytetradecanoyl)-alpha-D-glucosaminyl-1-phosphate 2,3-bis(3-hydroxytetradecanoyl)-glucosaminyltransferase (rxn03159_c0), EC 2.4.1.182
   UDP-2,3-bis(3-hydroxytetradecanoyl)glucosamine + Lipid X <-> UDP + Lipid A disaccharide  (cytosol)
   Genes: TH63_RS11260

12. ATP:2,3,2',3'-tetrakis(3-hydroxytetradecanoyl)-D-glucosaminyl-beta-D-1,6-glucosaminyl-alpha-phosphate 4-O'-phosphotransferase (rxn03181_c0), EC 2.7.1.130
   ATP + Lipid A disaccharide <-> ADP + H+ + Lipid IV(A)  (cytosol)
   Genes: TH63_RS06815

13. UDP-2,3-bis[(3R)-3-hydroxymyristoyl]-alpha-D-glucosamine 2,3-bis[(3R)-3-hydroxymyristoyl]-beta-D-glucosaminyl 1-phosphate phosphohydrolase (rxn03130_c0), EC 3.6.1.54
   H2O + UDP-2,3-bis(3-hydroxytetradecanoyl)glucosamine -> 2 H+ + UMP + Lipid X  (cytosol)
   Genes: TH63_RS02450

14. D-glycero-beta-D-manno-heptose-7-phosphate aldose-ketose-isomerase (rxn03917_c0), EC 5.3.1.28
   Sedoheptulose7-phosphate -> D-Glycero-D-manno-heptose7-phosphate  (cytosol)

15. ATP:D-glycero-beta-D-manno-heptose 7-phosphate 1-phosphotransferase (rxn03918_c0), EC 2.7.1.167
   ATP + D-Glycero-D-manno-heptose7-phosphate -> ADP + H+ + D-Glycero-D-manno-heptose1-7-bisphosphate  (cytosol)

16. D-glycero-beta-D-manno-heptose 1,7-bisphosphate 7-phosphohydrolase (rxn03919_c0), EC 3.1.3.82
   H2O + D-Glycero-D-manno-heptose1-7-bisphosphate -> Phosphate + D-Glycero-D-manno-heptose1-phosphate  (cytosol)
   Genes: TH63_RS11155

17. ATP:D-glycero-beta-D-manno-heptose 1-phosphate adenylyltransferase (rxn03916_c0), EC 2.7.7.70
   ATP + D-Glycero-D-manno-heptose1-phosphate -> PPi + ADP-D-glycero-D-manno-heptose  (cytosol)

18. ADP-D-glycero-D-manno-heptose 6-epimerase (rxn03511_c0), EC 5.1.3.20
   ADP-D-glycero-D-manno-heptose <-> ADP-L-glycero-D-manno-heptose  (cytosol)
   Genes: TH63_RS11280